# Polyketide sugar unit biosynthesis - Pseudomonas oryziphila
KEGG pathway pory00523
Organism: Pseudomonas oryziphila (Prokaryotes > Bacteria > other Gammaproteobacteria > Pseudomonas)
Projected from a reference pathway through KEGG orthologs, so not all of it need apply to this organism.
Class: Metabolism > Metabolism of terpenoids and polyketides

dTDP-L-Rha biosynthesis, Glc-1P => dTDP-L-Rha (module M00793, complete in this genome):
1. D-Glucose 1-phosphate => dTDP-glucose. dTTP + D-Glucose 1-phosphate <=> Diphosphate + dTDP-glucose (R02328, EC 2.7.7.24). Catalysed by glucose-1-phosphate thymidylyltransferase: rfbA (EJA05_01420), rfbA (EJA05_07610).
2. dTDP-glucose => dTDP-4-oxo-6-deoxy-D-glucose. dTDP-glucose <=> dTDP-4-oxo-6-deoxy-D-glucose + H2O (R06513, EC 4.2.1.46). Catalysed by dTDP-glucose 4,6-dehydratase: EJA05_20020, rfbB (EJA05_01425), rfbB (EJA05_07605).
3. dTDP-4-oxo-6-deoxy-D-glucose <=> dTDP-4-dehydro-beta-L-rhamnose (R06514, EC 5.1.3.13). Catalysed by dTDP-4-dehydrorhamnose 3,5-epimerase: rfbC (EJA05_01415).
4. dTDP-4-dehydro-beta-L-rhamnose => dTDP-L-rhamnose. dTDP-L-rhamnose + NADP+ <=> dTDP-4-dehydro-beta-L-rhamnose + NADPH + H+ (R02777, EC 1.1.1.133). Catalysed by dTDP-4-dehydrorhamnose reductase: rfbD (EJA05_01410), EJA05_02990.

Compounds on the reference map, across all species:
D-Glucose 1-phosphate; dTDP-4-dehydro-beta-L-rhamnose; dTDP-glucose; dTDP-6-deoxy-beta-L-talose; dTDP-L-rhamnose; dTDP-4-amino-4,6-dideoxy-D-glucose; dTDP-D-glucuronate; dTDP-3,4-dioxo-2,6-dideoxy-D-glucose; dTDP-D-fucose; dTDP-4-dimethylamino-4,6-dideoxy-5-C-methyl-D-allose; dTDP-4-oxo-5-C-methyl-L-rhamnose; dTDP-4-amino-4,6-dideoxy-5-C-methyl-D-allose; dTDP-4-oxo-6-deoxy-D-glucose; dTDP-3-oxo-6-deoxy-D-glucose; dTDP-3-oxo-4,6-dideoxy-D-glucose; dTDP-3-amino-3,4,6-trideoxy-D-glucose; dTDP-D-desosamine; dTDP-6-deoxy-D-allose; dTDP-3-methyl-4-oxo-2,6-dideoxy-L-allose; dTDP-L-mycarose; Maltol; dTDP-L-megosamine; dTDP-L-olivose; dTDP-L-oleandrose; dTDP-4-oxo-2,6-dideoxy-D-glucose; dTDP-3-amino-3,6-dideoxy-D-glucose; dTDP-4-oxo-6-deoxy-D-allose; dTDP-4-oxo-2,6-dideoxy-L-mannose; dTDP-4-oxo-2,6-dideoxy-D-allose; dTDP-D-mycaminose; dTDP-3-amino-2,3,6-trideoxy-4-keto-D-glucose; dTDP-5-dimethyl-L-lyxose; dTDP-3-oxo-2,6-dideoxy-D-glucose; dTDP-2,6-dideoxy-D-kanosamine; dTDP-D-angolosamine; dTDP-4-oxo-2,3,6-trideoxy-D-glucose; dTDP-4-amino-2,3,4,6-tetradeoxy-D-glucose; dTDP-D-forosamine; dTDP-3-methyl-4-oxo-2,6-dideoxy-D-glucose; dTDP-3-amino-3,6-dideoxy-alpha-D-galactopyranose; dTDP-3-dimethylamino-3,6-dideoxy-alpha-D-galactopyranose; dTDP-3-dehydro-6-deoxy-alpha-D-galactopyranose; dTDP-3-acetamido-3,6-dideoxy-alpha-D-galactopyranose; dTDP-alpha-D-fucofuranose; dTDP-3-O-methyl-4-oxo-2,6-dideoxy-L-mannose; dTDP-3-N,N-dimethylamino-2,3,6-trideoxy-4-keto-D-glucose; dTDP-3-N,N-dimethylamino-4-oxo-2,3,6-trideoxy-L-allose; dTDP-4-hydroxyamino-4,6-dideoxy-alpha-D-glucose; dTDP-4-deoxy-4-thio-alpha-D-digitoxose; dTDP-3-O-methyl-beta-L-rhamnose; dTDP-4-oxo-alpha-D-xylose; dTDP-4-oxo-2-deoxy-alpha-D-pentos-2-ene; dTDP-4-oxo-2-deoxy-beta-L-xylose; dTDP-4-amino-2,4-dideoxy-beta-L-xylose; dTDP-4-methylamino-2,4-dideoxy-beta-L-xylose; dTDP-4-ethylamino-3-O-methyl-2,4-dideoxy-L-threo-pentopyranose; dTDP-3-methyl-4-oxo-alpha-D-ribopyranose; dTDP-madurosamine

Modules complete in this genome:
dTDP-L-Rha biosynthesis, Glc-1P => dTDP-L-Rha (M00793)

Related pathways:
Novobiocin biosynthesis; Amino sugar and nucleotide sugar metabolism; Streptomycin biosynthesis
